Organism: Ophiostoma piceae UAMH 11346. Proteins placed by automatic annotation (unreviewed entries).

Member: 3-hydroxyisobutyrate dehydrogenase (EC 1.1.1.31). Genes: F503_00670 (S3BPU0)
  3-hydroxy-2-methylpropanoate + NAD(+) = 2-methyl-3-oxopropanoate + NADH + H(+) [RHEA:17681]

Pathway: L-valine degradation (amino-acid degradation) in Ophiostoma piceae UAMH 11346.
